Pathway: Histidine metabolism - Dalotia coriaria (greenhouse rove beetle)
KEGG pathway dcor00340
Organism: Dalotia coriaria (greenhouse rove beetle) (Eukaryotes > Animals > Insects > Coleoptera)
Genes are placed on KEGG's reference pathway by orthology. The organism may not use every step.
Only part of this genome's gene assignments is listed here.
Class: Metabolism > Amino acid metabolism

Reactions:
- Imidazole-4-acetaldehyde => Imidazole-4-acetate. Imidazole-4-acetaldehyde + NAD+ + H2O <=> Imidazole-4-acetate + NADH + H+ (R04065, EC 1.2.1.3). Catalysed by aldehyde dehydrogenase family 7 member A1: Aldh7A1 (135800449).
